Menaquinone biosynthesis in Poseidonocella sedimentorum

Class: Quinol/quinone metabolism. Proteins placed by automatic annotation (unreviewed entries).

Sub-pathway: menaquinol from 1,4-dihydroxy-2-naphthoate
Step 2 of 2: demethylmenaquinone methyltransferase (EC 2.1.1.163); 2-methoxy-6-polyprenyl-1,4-benzoquinol methylase (EC 2.1.1.201). Genes: ubiE (SAMN04515673_102185, A0A1I6D597)
  a 2-demethylmenaquinol + S-adenosyl-L-methionine = a menaquinol + S-adenosyl-L-homocysteine + H(+) [RHEA:42640]
  a 2-methoxy-6-(all-trans-polyprenyl)benzene-1,4-diol + S-adenosyl-L-methionine = a 5-methoxy-2-methyl-3-(all-trans-polyprenyl)benzene-1,4-diol + S-adenosyl-L-homocysteine + H(+) [RHEA:28286]
